Organism: Streptomyces shenzhenensis. Proteins placed by automatic annotation (unreviewed entries).

Sub-pathway: sn-glycerol 3-phosphate from glycerol
Step 1 of 1: glycerol kinase (EC 2.7.1.30). Genes: glpK (CTZ28_07620, A0A3M0IEF7), glpK (CTZ28_06185, A0A3M0IF22)
  glycerol + ATP = sn-glycerol 3-phosphate + ADP + H(+) [RHEA:21644]

Pathway: glycerol degradation via glycerol kinase pathway (polyol metabolism) in Streptomyces shenzhenensis.
